Protein sumoylation in Teladorsagia circumcincta

Class: Protein modification. Proteins placed by automatic annotation (unreviewed entries).

Other members. Genes: TELCIR_09610 (A0A2G9UEC5), TELCIR_01691 (A0A2G9V3D8)
